Ether lipid biosynthesis in Cryptotermes secundus

Class: Glycerolipid metabolism. Proteins placed by automatic annotation (unreviewed entries).

Member: alkylglycerone-phosphate synthase (EC 2.5.1.26). Genes: ADPS_1 (B7P43_G02504, A0A2J7Q507)
  a long chain fatty alcohol + a 1-acylglycerone 3-phosphate = a 1-O-alkylglycerone 3-phosphate + a long-chain fatty acid + H(+) [RHEA:36171]
